Malonyl-CoA biosynthesis in Ophiocordyceps sinensis

Class: Lipid metabolism. Proteins placed by automatic annotation (unreviewed entries).

Sub-pathway: malonyl-CoA from acetyl-CoA
Step 1 of 1: biotin carboxylase (EC 6.3.4.14); acetyl-CoA carboxylase (EC 6.4.1.2). Genes: G6O67_003392 (A0A8H4V8H1)
  N(6)-biotinyl-L-lysyl-[protein] + hydrogencarbonate + ATP = N(6)-carboxybiotinyl-L-lysyl-[protein] + ADP + phosphate + H(+) [RHEA:13501]
  hydrogencarbonate + acetyl-CoA + ATP = malonyl-CoA + ADP + phosphate + H(+) [RHEA:11308]
